DNA replication in Candidatus Brocadia sapporoensis

Class: Genetic information processing. Proteins placed by automatic annotation (unreviewed entries).

Member: ribonucleoside-diphosphate reductase (EC 1.17.4.1). Genes: BIY37_10525 (A0A1V6LXZ2)
  a 2'-deoxyribonucleoside 5'-diphosphate + [thioredoxin]-disulfide + H2O = a ribonucleoside 5'-diphosphate + [thioredoxin]-dithiol [RHEA:23252]
